Pathway: Acarbose and validamycin biosynthesis - Mongoliitalea daihaiensis
KEGG pathway mda00525
Organism: Mongoliitalea daihaiensis (Prokaryotes > Bacteria > Bacteroidota > Mongoliitalea)
The steps and any description are KEGG's general ones. This genome's genes are matched to them by orthology.
Class: Metabolism > Biosynthesis of other secondary metabolites

Reactions:
D-Glucose 1-phosphate => dTDP-glucose. dTTP + D-Glucose 1-phosphate <=> Diphosphate + dTDP-glucose (R02328, EC 2.7.7.24). Catalysed by glucose-1-phosphate thymidylyltransferase: rfbA (IPZ59_11075).
dTDP-glucose => dTDP-4-oxo-6-deoxy-D-glucose. dTDP-glucose <=> dTDP-4-oxo-6-deoxy-D-glucose + H2O (R06513, EC 4.2.1.46). Catalysed by dTDP-glucose 4,6-dehydratase: rfbB (IPZ59_12105).
